DUMP biosynthesis in Atopomonas hussainii

Class: Pyrimidine metabolism. Proteins placed by automatic annotation (unreviewed entries).

Sub-pathway: dUMP from dCTP (dUTP route)
Step 1 of 2: dCTP deaminase (EC 3.5.4.13). Genes: dcd (SAMN05216214_10437, A0A1H7IPZ4)
  dCTP + H2O + H(+) = dUTP + NH4(+) [RHEA:22680]
Step 2 of 2: dUTP diphosphatase (EC 3.6.1.23). Genes: dut (SAMN05216214_109108, A0A1H7NE57)
  dUTP + H2O = dUMP + diphosphate + H(+) [RHEA:10248]
